A KEGG organism pathway
Organism: Campylobacter avium (Prokaryotes > Bacteria > Campylobacterota > Campylobacter)
The steps and any description are KEGG's general ones. This genome's genes are matched to them by orthology.

Reactions:
- Malonyl-CoA + Acyl-carrier protein => Malonyl-[acyl-carrier protein]. Malonyl-CoA + Acyl-carrier protein <=> CoA + Malonyl-[acyl-carrier protein] (R01626, EC 2.3.1.39). Catalysed by [acyl-carrier-protein] S-malonyltransferase: fabD (CAV_1340).
- Apo-[acyl-carrier protein] => Acyl-carrier protein. CoA + Apo-[acyl-carrier protein] <=> Adenosine 3',5'-bisphosphate + Acyl-carrier protein (R01625, EC 2.7.8.7). Catalysed by holo-[acyl-carrier protein] synthase: acpS (CAV_0352).

Other genes on the map:
- acpP2 (CAV_1282): acyl carrier protein [K02078]

The pathway described above: Mycolic acid biosynthesis - Campylobacter avium
KEGG pathway cavi00074
Class: Metabolism > Lipid metabolism
